FMN biosynthesis in Setaria viridis

Class: Cofactor biosynthesis. Proteins placed by automatic annotation (unreviewed entries).

Other members. Genes: SEVIR_9G229800v2 (A0A4U6SYV2)
